# Flagellar assembly - Flavobacterium azooxidireducens
KEGG pathway faz02040
Organism: Flavobacterium azooxidireducens (Prokaryotes > Bacteria > Bacteroidota > Flavobacterium)
The steps and any description are KEGG's general ones. This genome's genes are matched to them by orthology.
Class: Cellular Processes > Cell motility

Genes:
  M0M57_05230: OmpA family protein [K02557]
  M0M57_03480: sigma-70 family RNA polymerase sigma factor [K03086]
  rpoN (M0M57_08325): RNA polymerase factor sigma-54 [K03092]
